Protein biosynthesis > ribosome biogenesis > rRNA biosynthesis > ITS2 rRNA removal > polynucleotide kinase (GRC3)
Triticum aestivum, MapMan bin assignment (PLAZA 5.0)

Identifier: 17.1.1.9.2
Parent bin: Protein biosynthesis > ribosome biogenesis > rRNA biosynthesis > ITS2 rRNA removal

Genes assigned to this bin (6):
- LOC123077482 (polynucleotide 5'-hydroxyl-kinase NOL9)
- LOC123143779 (polynucleotide 5'-hydroxyl-kinase NOL9)
- LOC123068941 (polynucleotide 5'-hydroxyl-kinase NOL9)
- LOC123132234 (polynucleotide 5'-hydroxyl-kinase NOL9)
- LOC123136275 (polynucleotide 5'-hydroxyl-kinase NOL9)
- LOC123060415 (polynucleotide 5'-hydroxyl-kinase NOL9)
